Flp/Tad pili in Fluoribacter dumoffii Tex-KL

Genome GCF_000236145.1 (Gammaproteobacteria); 1 of 12 orthologous groups present.

- CpaF, Flp/Tad pilus assembly ATPase CpaF/TadA (COG4962): KQQ_RS15680 (WP_010655130.1, 321 aa)
Not found in this genome: CpaA (COG4960), CpaB (COG3745), CpaC (COG4964), CpaE (COG4963), Flp (COG3847), RcpB (COG6008), TadB (COG4965), TadC (COG2064), TadD (COG5010), TadE (COG4961), TadF (COG6007)
